A KEGG organism pathway
Organism: Rubellicoccus peritrichatus (Prokaryotes > Bacteria > Verrucomicrobiota > Rubellicoccus)
Genes are placed on KEGG's reference pathway by orthology. The organism may not use every step.

## Reactions
  5-Oxoproline => L-Glutamate. ATP + 5-Oxoproline + 2 H2O <=> ADP + Orthophosphate + L-Glutamate (R00251, EC 3.5.2.9). Catalysed by 5-oxoprolinase (ATP-hydrolysing): RZN69_01540.
  RX + Glutathione => R-S-Glutathione. RX + Glutathione <=> Halide + R-S-Glutathione (R03522, EC 2.5.1.18). Catalysed by glutathione S-transferase: RZN69_13550.
  NADP+ => NADPH. Isocitrate + NADP+ <=> 2-Oxoglutarate + CO2 + NADPH + H+ (R00267, EC 1.1.1.42). Catalysed by isocitrate dehydrogenase: RZN69_09745.
  NADP+ => NADPH. 6-Phospho-D-gluconate + NADP+ <=> D-Ribulose 5-phosphate + CO2 + NADPH + H+ (R01528, EC 1.1.1.44). Catalysed by 6-phosphogluconate dehydrogenase: gndA (RZN69_16765), gnd (RZN69_16775).
  NADP+ => NADPH. beta-D-Glucose 6-phosphate + NADP+ <=> D-Glucono-1,5-lactone 6-phosphate + NADPH + H+ (R02736, EC 1.1.1.363, 1.1.1.49). Catalysed by glucose-6-phosphate 1-dehydrogenase: zwf (RZN69_06570).

The pathway described above: Glutathione metabolism - Rubellicoccus peritrichatus
KEGG pathway puo00480
Class: Metabolism > Metabolism of other amino acids
